One subsystem of AGORA2 Peptoniphilus grossensis 35 6 1, a genome-scale metabolic model of Peptoniphilus grossensis 35 6 1, version 2.01: 8 reactions and 9 genes.
Reactions are grouped by the subsystem they have in other AGORA2 strains.

1. Citrate Lyase, EC 4.1.3.6
   Citrate → Acetate + Oxaloacetate  (cytoplasm)
   Genes: BIV18_RS07040 or BIV18_RS07045 or BIV18_RS07035

2. 2-oxoglutarate synthase (irreversible)
   CO2 + Reduced ferredoxin + Succinyl-CoA → 2-Oxoglutarate + CoA + Oxidized ferredoxin + H+  (cytoplasm)
   Genes: BIV18_RS04990 or BIV18_RS04980 or BIV18_RS04985 or BIV18_RS04995

3. succinate dehyrdogenase, EC 1.3.99.1
   FADH2 + Ubiquinone-8 ⇌ FAD + Ubiquinol-8  (cytoplasm)

4. fumarate reductase, EC 1.3.99.1
   Fumarate + Menaquinol 8 → Menaquinone 8 + Succinate  (cytoplasm)

5. succinate dehydrogenase, EC 1.3.5.2
   FAD + Succinate ⇌ FADH2 + Fumarate  (cytoplasm)

6. fumarate reductase, EC 1.3.99.1
   2-Demethylmenaquinol 8 + Fumarate → 2-Demethylmenaquinone 8 + Succinate  (cytoplasm)

7. fumarate reductase, EC 1.3.99.1
   Fumarate + Ubiquinol-8 → Ubiquinone-8 + Succinate  (cytoplasm)

8. Fumarase, EC 4.2.1.2
   Fumarate + H2O ⇌ L-malate  (cytoplasm)
   Genes: BIV18_RS06985 or BIV18_RS06990

Genes: BIV18_RS07040, BIV18_RS07045, BIV18_RS07035, BIV18_RS06985, BIV18_RS06990, BIV18_RS04990, BIV18_RS04980, BIV18_RS04985, BIV18_RS04995

Subsystem: Citric acid cycle